Molybdopterin biosynthesis in Isoalcanivorax pacificus W11-5

Genome GCF_000299335.2 (Gammaproteobacteria); 11 of 12 orthologous groups present.

- ModA, ABC-type molybdate transport system, periplasmic component (COG0725): S7S_RS00445 (WP_035205565.1, 247 aa)
- ModB, ABC-type molybdate transport system, permease component (COG4149): S7S_RS00440 (WP_008739063.1, 232 aa)
- ModC, ABC-type molybdate transport system, ATPase component (COG4148): S7S_RS00435 (WP_008739062.1, 221 aa)
- MoaA, GTP 3',8-cyclase MoaA (COG2896; EC 4.1.99.22): S7S_RS01985 (WP_041025900.1, 327 aa)
  GTP + AH2 + S-adenosyl-L-methionine = (8S)-3',8-cyclo-7,8-dihydroguanosine 5'-triphosphate + 5'-deoxyadenosine + L-methionine + A + H(+)
- MoaC, Molybdenum cofactor biosynthesis enzyme MoaC (COG0315; EC 4.6.1.17): S7S_RS08945 (WP_052269316.1, 149 aa)
  (8S)-3',8-cyclo-7,8-dihydroguanosine 5'-triphosphate = cyclic pyranopterin phosphate + diphosphate
- MoaE, Molybdopterin synthase catalytic subunit MoaE (COG0314; EC 2.8.1.12): S7S_RS08955 (WP_008737645.1, 154 aa)
  2 [molybdopterin-synthase sulfur-carrier protein]-C-terminal-Gly-aminoethanethioate + cyclic pyranopterin phosphate + H2O = molybdopterin + 2 [molybdopterin-synthase sulfur-carrier protein]-C-terminal Gly-Gly + 2 H(+)
- MoaD, Molybdopterin synthase sulfur carrier subunit MoaD (COG1977; EC 2.8.1.12): S7S_RS08950 (WP_008737643.1, 83 aa)
  2 [molybdopterin-synthase sulfur-carrier protein]-C-terminal-Gly-aminoethanethioate + cyclic pyranopterin phosphate + H2O = molybdopterin + 2 [molybdopterin-synthase sulfur-carrier protein]-C-terminal Gly-Gly + 2 H(+)
- MobA, Molybdopterin-guanine dinucleotide biosynthesis protein A (COG0746; EC 2.7.7.77): S7S_RS12340 (WP_008736684.1, 193 aa)
  Mo-molybdopterin + GTP + H(+) = Mo-molybdopterin guanine dinucleotide + diphosphate
- ThiF, Molybdopterin biosynthesis adenylyltransferase (COG0476; EC 2.7.7.80): S7S_RS13210 (WP_008738605.1, 257 aa)
  [molybdopterin-synthase sulfur-carrier protein]-C-terminal Gly-Gly + ATP + H(+) = [molybdopterin-synthase sulfur-carrier protein]-C-terminal Gly-Gly-AMP + diphosphate
- MoeA, Molybdopterin Mo-transferase (COG0303; EC 2.10.1.1): S7S_RS16930 (WP_008733035.1, 400 aa)
  adenylyl-molybdopterin + molybdate = Mo-molybdopterin + AMP + H(+)
- MoaB, Molybdopterin adenylyltransferase MoaB/MogA (COG0521; EC 2.7.7.75): S7S_RS16935 (WP_008733034.1, 174 aa)
  molybdopterin + ATP + H(+) = adenylyl-molybdopterin + diphosphate
Not found in this genome: MobB (COG1763)
